DNA replication in Burkholderia reimsis

Class: Genetic information processing. Proteins placed by automatic annotation (unreviewed entries).

Member: ribonucleoside-diphosphate reductase (EC 1.17.4.1). Genes: DPV79_29140 (A0A365QMT3), DPV79_29130 (A0A365QNQ3)
  a 2'-deoxyribonucleoside 5'-diphosphate + [thioredoxin]-disulfide + H2O = a ribonucleoside 5'-diphosphate + [thioredoxin]-dithiol [RHEA:23252]
